Organism: Natronorubrum bangense JCM 10635. Proteins placed by automatic annotation (unreviewed entries).

Other members. Genes: C494_12415 (L9WI45)

Pathway: fatty acid beta-oxidation (lipid metabolism) in Natronorubrum bangense JCM 10635.
